Organism: Burkholderia pseudomallei K96243. Proteins placed by automatic annotation (unreviewed entries).

Member: glutamate racemase (EC 5.1.1.3). Genes: murI (BPSS0370, Q63NC9)
  L-glutamate = D-glutamate [RHEA:12813]
Member: UDP-N-acetylmuramoyl-L-alanyl-D-glutamate--2,6-diaminopimelate ligase (EC 6.3.2.13). Genes: murE (BPSL3030, Q63QJ2)
  UDP-N-acetyl-alpha-D-muramoyl-L-alanyl-D-glutamate + meso-2,6-diaminopimelate + ATP = UDP-N-acetyl-alpha-D-muramoyl-L-alanyl-gamma-D-glutamyl-meso-2,6-diaminopimelate + ADP + phosphate + H(+) [RHEA:23676]
Member: peptidoglycan glycosyltransferase (EC 2.4.99.28). Genes: BPSS2304 (Q63HW5), BPSS0816 (Q63M44), BPSS0238 (Q63NR2), mrcA (BPSL3174, Q63Q51), ftsW (BPSL3026, Q63QJ6), BPSL2104 (Q63T65), rodA (BPSL0182, Q63YK5)
  [GlcNAc-(1->4)-Mur2Ac(oyl-L-Ala-gamma-D-Glu-L-Lys-D-Ala-D-Ala)](n)-di-trans,octa-cis-undecaprenyl diphosphate + beta-D-GlcNAc-(1->4)-Mur2Ac(oyl-L-Ala-gamma-D-Glu-L-Lys-D-Ala-D-Ala)-di-trans,octa-cis-undecaprenyl diphosphate = [GlcNAc-(1->4)-Mur2Ac(oyl-L-Ala-gamma-D-Glu-L-Lys-D-Ala-D-Ala)](n+1)-di-trans,octa-cis-undecaprenyl diphosphate + di-trans,octa-cis-undecaprenyl diphosphate + H(+) [RHEA:23708]
Member: UDP-N-acetylmuramoyl-tripeptide--D-alanyl-D-alanine ligase (EC 6.3.2.10). Genes: murF (BPSL3029, Q63QJ3)
  D-alanyl-D-alanine + UDP-N-acetyl-alpha-D-muramoyl-L-alanyl-gamma-D-glutamyl-meso-2,6-diaminopimelate + ATP = UDP-N-acetyl-alpha-D-muramoyl-L-alanyl-gamma-D-glutamyl-meso-2,6-diaminopimeloyl-D-alanyl-D-alanine + ADP + phosphate + H(+) [RHEA:28374]
Other members. Genes: ftsI (BPSS1219, Q63KZ4), amj (BPSS0980, Q63LN3), ftsI (BPSL3031, Q63QJ1), murJ (BPSL0872, Q63WL9), BPSL0408 (Q63XY1), mrdA (BPSL0183, Q63YK4)

Pathway: peptidoglycan biosynthesis (cell wall biogenesis) in Burkholderia pseudomallei K96243.
